Tetrahydrofolate interconversion in Anaerocolumna jejuensis DSM 15929

Class: One-carbon metabolism. Proteins placed by automatic annotation (unreviewed entries).

Member: glycine hydroxymethyltransferase (EC 2.1.2.1). Genes: glyA (SAMN02745136_03878, A0A1M6X4A3)
  (6R)-5,10-methylene-5,6,7,8-tetrahydrofolate + glycine + H2O = (6S)-5,6,7,8-tetrahydrofolate + L-serine [RHEA:15481]
Member: formate--tetrahydrofolate ligase (EC 6.3.4.3). Genes: fhs (SAMN02745136_00346, A0A1M6K7A6)
  (6S)-5,6,7,8-tetrahydrofolate + formate + ATP = (6R)-10-formyltetrahydrofolate + ADP + phosphate [RHEA:20221]
Member: methylenetetrahydrofolate dehydrogenase (NADP(+)) (EC 1.5.1.5); methenyltetrahydrofolate cyclohydrolase (EC 3.5.4.9). Genes: folD (SAMN02745136_00328, A0A1M6K590)
  (6R)-5,10-methylene-5,6,7,8-tetrahydrofolate + NADP(+) = (6R)-5,10-methenyltetrahydrofolate + NADPH [RHEA:22812]
  (6R)-5,10-methenyltetrahydrofolate + H2O = (6R)-10-formyltetrahydrofolate + H(+) [RHEA:23700]
Member: methenyltetrahydrofolate cyclohydrolase (EC 3.5.4.9); methylenetetrahydrofolate dehydrogenase (NADP(+)) (EC 1.5.1.5). Genes: folD (SAMN02745136_01365, A0A1M6NMF1)
  (6R)-5,10-methenyltetrahydrofolate + H2O = (6R)-10-formyltetrahydrofolate + H(+) [RHEA:23700]
  (6R)-5,10-methylene-5,6,7,8-tetrahydrofolate + NADP(+) = (6R)-5,10-methenyltetrahydrofolate + NADPH [RHEA:22812]
Other members. Genes: SAMN02745136_03792 (A0A1M6WX56)
